PHAs Metabolism in Thermomonas hydrothermalis DSM 14834
Subsystem of EMBL GEMs Thermomonas hydrothermalis DSM 14834, a genome-scale metabolic model of Thermomonas hydrothermalis DSM 14834. It holds 24 reactions and 2 genes.
The model file names no subsystems; reactions are grouped by the subsystem or pathway that their identifiers have in BiGG, VMH, KEGG or MetaCyc, so a group may be only a fragment of its pathway.

1. 3 Hydroxyacyl ACPCoA Transacylase
   (R)-3-Hydroxydecanoyl-[acyl-carrier protein] + CoA ⇌ Acyl carrier protein + (R)-Hydroxydecanoyl-CoA  (cytosol)

2. 3 Hydroxyacyl ACPCoA Transacylase
   (R)-3-Hydroxydodecanoyl-[acyl-carrier protein] + CoA ⇌ Acyl carrier protein + (R)-3-Hydroxydodecanoyl-CoA  (cytosol)

3. 3 Hydroxyacyl ACPCoA Transacylase
   (R)-3-Hydroxytetradecanoyl-[acyl-carrier protein] + CoA ⇌ Acyl carrier protein + (R)-3-hydroxytetradecanoyl-coa  (cytosol)

4. 3 Hydroxyacyl ACPCoA Transacylase
   (R)-3-Hydroxyhexanoyl-[acyl-carrier protein] + CoA ⇌ Acyl carrier protein + (R)-Hydroxyhexanoyl-CoA  (cytosol)

5. 3 Hydroxyacyl ACPCoA Transacylase
   (R)-3-Hydroxyoctanoyl-[acyl-carrier protein] + CoA ⇌ Acyl carrier protein + (R)-Hydroxyoctanoyl-CoA  (cytosol)

6. PHAPC80
   (R)-Hydroxyoctanoyl-CoA + Medium-chain length Polyhydroxyalkanoate growing. → CoA + C8:0-Medium-chain length Polyhydroxyalkanoate.  (cytosol)
   Genes: WP_072756679.1

7. DPHAPC80
   CoA + C8:0-Medium-chain length Polyhydroxyalkanoate. → (R)-Hydroxyoctanoyl-CoA + Medium-chain length Polyhydroxyalkanoate growing.  (cytosol)

8. 3R  3 Hydroxyacyl CoANADP oxidoreductase, EC 1.1.1.36
   3-Oxooctanoyl-CoA + H+ + NADPH ⇌ NADP+ + (R)-Hydroxyoctanoyl-CoA  (cytosol)
   Genes: WP_072756064.1

9. PHAPC100
   (R)-Hydroxydecanoyl-CoA + Medium-chain length Polyhydroxyalkanoate growing. → CoA + C10:0-Medium-chain length Polyhydroxyalkanoate.  (cytosol)
   Genes: WP_072756679.1

10. DPHAPC100
   CoA + C10:0-Medium-chain length Polyhydroxyalkanoate. → (R)-Hydroxydecanoyl-CoA + Medium-chain length Polyhydroxyalkanoate growing.  (cytosol)

11. 3R  3 Hydroxyacyl CoANADP oxidoreductase, EC 1.1.1.36
   3-Oxodecanoyl-CoA + H+ + NADPH ⇌ NADP+ + (R)-Hydroxydecanoyl-CoA  (cytosol)
   Genes: WP_072756064.1

12. PHAPC120
   (R)-3-Hydroxydodecanoyl-CoA + Medium-chain length Polyhydroxyalkanoate growing. → CoA + C12:0-Medium-chain length Polyhydroxyalkanoate.  (cytosol)
   Genes: WP_072756679.1

13. DPHAPC120
   CoA + C12:0-Medium-chain length Polyhydroxyalkanoate. → (R)-3-Hydroxydodecanoyl-CoA + Medium-chain length Polyhydroxyalkanoate growing.  (cytosol)

14. R  Hydroxyacyl CoANADP oxidoreductase
   3-Oxododecanoyl-CoA + H+ + NADPH ⇌ NADP+ + (R)-3-Hydroxydodecanoyl-CoA  (cytosol)
   Genes: WP_072756064.1

15. PHAPC121
   (R)-Hydroxydodecanoyl-5-en-CoA + Medium-chain length Polyhydroxyalkanoate growing. → CoA + C12:1-Medium-chain length Polyhydroxyalkanoate.  (cytosol)
   Genes: WP_072756679.1

16. DPHAPC121
   CoA + C12:1-Medium-chain length Polyhydroxyalkanoate. → (R)-Hydroxydodecanoyl-5-en-CoA + Medium-chain length Polyhydroxyalkanoate growing.  (cytosol)

17. PHAPC140
   (R)-3-hydroxytetradecanoyl-coa + Medium-chain length Polyhydroxyalkanoate growing. → CoA + C14:0-Medium-chain length Polyhydroxyalkanoate.  (cytosol)
   Genes: WP_072756679.1

18. DPHAPC140
   CoA + C14:0-Medium-chain length Polyhydroxyalkanoate. → (R)-3-hydroxytetradecanoyl-coa + Medium-chain length Polyhydroxyalkanoate growing.  (cytosol)

19. 3R  3 Hydroxyacyl CoANADP oxidoreductase, EC 1.1.1.36
   3-Oxotetradecanoyl-CoA + H+ + NADPH ⇌ NADP+ + (R)-3-hydroxytetradecanoyl-coa  (cytosol)
   Genes: WP_072756064.1

20. PHAPC141
   (R)-3-hydroxy-cis-myristol-7-eoyl-CoA + Medium-chain length Polyhydroxyalkanoate growing. → CoA + C14:1-Medium-chain length Polyhydroxyalkanoate.  (cytosol)
   Genes: WP_072756679.1

21. DPHAPC141
   CoA + C14:1-Medium-chain length Polyhydroxyalkanoate. → (R)-3-hydroxy-cis-myristol-7-eoyl-CoA + Medium-chain length Polyhydroxyalkanoate growing.  (cytosol)

22. PHAPC60
   (R)-Hydroxyhexanoyl-CoA + Medium-chain length Polyhydroxyalkanoate growing. → CoA + C6:0-Medium-chain length Polyhydroxyalkanoate  (cytosol)
   Genes: WP_072756679.1

23. DPHAPC60
   CoA + C6:0-Medium-chain length Polyhydroxyalkanoate → (R)-Hydroxyhexanoyl-CoA + Medium-chain length Polyhydroxyalkanoate growing.  (cytosol)

24. 3R  3 Hydroxyacyl CoANADP oxidoreductase, EC 1.1.1.36
   3-Oxohexanoyl-CoA + H+ + NADPH ⇌ NADP+ + (R)-Hydroxyhexanoyl-CoA  (cytosol)
   Genes: WP_072756064.1

Genes: WP_072756679.1, WP_072756064.1